Citrate cycle (TCA cycle) - Moraxella canis
KEGG pathway mcah00020
Organism: Moraxella canis (Prokaryotes > Bacteria > other Gammaproteobacteria > Moraxella)
Genes are placed on KEGG's reference pathway by orthology. The organism may not use every step.
Only part of this genome's gene assignments is listed here.
Class: Metabolism > Carbohydrate metabolism

The citrate cycle (TCA cycle, Krebs cycle) is an important aerobic pathway for the final steps of the oxidation of carbohydrates and fatty acids. The cycle starts with acetyl-CoA, the activated form of acetate, derived from glycolysis and pyruvate oxidation for carbohydrates and from beta oxidation of fatty acids. The two-carbon acetyl group in acetyl-CoA is transferred to the four-carbon compound of oxaloacetate to form the six-carbon compound of citrate. In a series of reactions two carbons in citrate are oxidized to CO2 and the reaction pathway supplies NADH for use in the oxidative phosphorylation and other metabolic processes. The pathway also supplies important precursor metabolites including 2-oxoglutarate. At the end of the cycle the remaining four-carbon part is transformed back to oxaloacetate. According to the genome sequence data, many organisms seem to lack genes for the full cycle, but contain genes for specific segments.

Citrate cycle, second carbon oxidation, 2-oxoglutarate => oxaloacetate (module M00011, complete in this genome):
1. 2-Oxoglutarate + Enzyme N6-(lipoyl)lysine => [Dihydrolipoyllysine-residue succinyltransferase] S-succinyldihydrolipoyllysine. 2-Oxoglutarate + Thiamin diphosphate <=> 3-Carboxy-1-hydroxypropyl-ThPP + CO2 (R00621, EC 1.2.4.2). Catalysed by 2-oxoglutarate dehydrogenase E1 component: U0021_05325. Then: 3-Carboxy-1-hydroxypropyl-ThPP + Enzyme N6-(lipoyl)lysine <=> [Dihydrolipoyllysine-residue succinyltransferase] S-succinyldihydrolipoyllysine + Thiamin diphosphate (R03316, EC 1.2.4.2). Catalysed by 2-oxoglutarate dehydrogenase E1 component: U0021_05325. Alternatively: 2-Oxoglutarate + Enzyme N6-(lipoyl)lysine <=> [Dihydrolipoyllysine-residue succinyltransferase] S-succinyldihydrolipoyllysine + CO2 (R01700, EC 1.2.4.2). Catalysed by 2-oxoglutarate dehydrogenase E1 component: U0021_05325.
2. [Dihydrolipoyllysine-residue succinyltransferase] S-succinyldihydrolipoyllysine <=> Succinyl-CoA + Enzyme N6-(dihydrolipoyl)lysine. Succinyl-CoA + Enzyme N6-(dihydrolipoyl)lysine <=> CoA + [Dihydrolipoyllysine-residue succinyltransferase] S-succinyldihydrolipoyllysine (R02570, EC 2.3.1.61). Catalysed by 2-oxoglutarate dehydrogenase E2 component (dihydrolipoamide succinyltransferase): odhB (U0021_05330).
3. Enzyme N6-(dihydrolipoyl)lysine <=> Enzyme N6-(lipoyl)lysine. Enzyme N6-(dihydrolipoyl)lysine + NAD+ <=> Enzyme N6-(lipoyl)lysine + NADH + H+ (R07618, EC 1.8.1.4). Catalysed by dihydrolipoyl dehydrogenase: lpdA (U0021_05335).
4. Succinyl-CoA <=> Succinate. Reaction R00405 or R00432 or R00727 or R10343.
5. Succinate <=> Fumarate. Quinone + Succinate <=> Hydroquinone + Fumarate (R02164, EC 1.3.5.1). Catalysed by succinate dehydrogenase flavoprotein subunit: sdhA (U0021_05315); succinate dehydrogenase cytochrome b subunit: sdhC (U0021_05305); succinate dehydrogenase membrane anchor subunit: sdhD (U0021_05310).
6. Fumarate <=> (S)-Malate. (S)-Malate <=> Fumarate + H2O (R01082, EC 4.2.1.2). Catalysed by fumarate hydratase, class II: fumC (U0021_00815).
7. (S)-Malate => Oxaloacetate. Reaction R00342 or R00361.

Pyruvate oxidation, pyruvate => acetyl-CoA (module M00307, complete in this genome):
1. Pyruvate + Thiamin diphosphate => 2-(alpha-Hydroxyethyl)thiamine diphosphate. Pyruvate + Thiamin diphosphate <=> 2-(alpha-Hydroxyethyl)thiamine diphosphate + CO2 (R00014, EC 1.2.4.1). Catalysed by pyruvate dehydrogenase E1 component: aceE (U0021_00005).
2. 2-(alpha-Hydroxyethyl)thiamine diphosphate + Enzyme N6-(lipoyl)lysine <=> [Dihydrolipoyllysine-residue acetyltransferase] S-acetyldihydrolipoyllysine + Thiamin diphosphate (R03270, EC 1.2.4.1). Catalysed by pyruvate dehydrogenase E1 component: aceE.
3. [Dihydrolipoyllysine-residue acetyltransferase] S-acetyldihydrolipoyllysine <=> Acetyl-CoA + Enzyme N6-(dihydrolipoyl)lysine. Acetyl-CoA + Enzyme N6-(dihydrolipoyl)lysine <=> CoA + [Dihydrolipoyllysine-residue acetyltransferase] S-acetyldihydrolipoyllysine (R02569, EC 2.3.1.12). Catalysed by pyruvate dehydrogenase E2 component (dihydrolipoyllysine-residue acetyltransferase): U0021_00010.
* Alternative to steps 1-3: Pyruvate => Acetyl-CoA. Pyruvate + CoA + NAD+ <=> Acetyl-CoA + CO2 + NADH + H+ (R00209, EC 1.2.1.104). Catalysed by pyruvate dehydrogenase E1 component: aceE; dihydrolipoyl dehydrogenase: lpdA; pyruvate dehydrogenase E2 component (dihydrolipoyllysine-residue acetyltransferase): U0021_00010.
4. Enzyme N6-(dihydrolipoyl)lysine <=> Enzyme N6-(lipoyl)lysine. Reaction R07618 (lpdA), as in step 3 of module M00011.

Citrate cycle, first carbon oxidation, oxaloacetate => 2-oxoglutarate (module M00010, complete in this genome):
1. Oxaloacetate + Acetyl-CoA <=> Citrate. Citrate + CoA <=> Acetyl-CoA + H2O + Oxaloacetate (R00351, EC 2.3.3.1, 2.3.3.5). Catalysed by citrate synthase: gltA (U0021_05300); 2-methylcitrate synthase: prpC (U0021_04735).
2. Citrate <=> Isocitrate. Citrate <=> cis-Aconitate + H2O (R01325, EC 4.2.1.3). Catalysed by aconitate hydratase 2 / 2-methylisocitrate dehydratase: U0021_07010. Then: Isocitrate <=> cis-Aconitate + H2O (R01900, EC 4.2.1.3). Catalysed by aconitate hydratase 2 / 2-methylisocitrate dehydratase: U0021_07010. Alternatively: Citrate <=> Isocitrate (R01324, EC 4.2.1.3). Catalysed by aconitate hydratase 2 / 2-methylisocitrate dehydratase: U0021_07010.
3. Isocitrate => 2-Oxoglutarate. Reaction R01899 then R00268 or R00267 or R00709.

Further reactions:
* Oxaloacetate => Phosphoenolpyruvate. GTP + Oxaloacetate <=> GDP + Phosphoenolpyruvate + CO2 (R00431, EC 4.1.1.32). Catalysed by phosphoenolpyruvate carboxykinase (GTP): U0021_00460.
* Oxaloacetate => Phosphoenolpyruvate. ITP + Oxaloacetate <=> IDP + Phosphoenolpyruvate + CO2 (R00726, EC 4.1.1.32). Catalysed by phosphoenolpyruvate carboxykinase (GTP): U0021_00460.

Modules complete in this genome:
* Citrate cycle, first carbon oxidation, oxaloacetate => 2-oxoglutarate (M00010)
* Citrate cycle, second carbon oxidation, 2-oxoglutarate => oxaloacetate (M00011)
* Gluconeogenesis, oxaloacetate => fructose-6P (M00003)
* Pyruvate oxidation, pyruvate => acetyl-CoA (M00307)
* Methylcitrate cycle (M00982)
